# Propanoate metabolism - Stieleria neptunia
KEGG pathway snep00640
Organism: Stieleria neptunia (Prokaryotes > Bacteria > Planctomycetota > Stieleria)
Derived from the reference map by orthology, which does not show that the pathway is active here.
Class: Metabolism > Carbohydrate metabolism

## Propanoyl-CoA metabolism, propanoyl-CoA => succinyl-CoA (module M00741, complete in this genome)
1) Propanoyl-CoA => (S)-Methylmalonyl-CoA. ATP + Propanoyl-CoA + HCO3- <=> ADP + Orthophosphate + (S)-Methylmalonyl-CoA (R01859, EC 6.4.1.3). Catalysed by propionyl-CoA carboxylase alpha subunit: accA1 (Enr13x_12750); propionyl-CoA carboxylase beta subunit: accD5 (Enr13x_12760).
2) (S)-Methylmalonyl-CoA <=> (R)-Methylmalonyl-CoA. (R)-Methylmalonyl-CoA <=> (S)-Methylmalonyl-CoA (R02765, EC 5.1.99.1). Catalysed by methylmalonyl-CoA/ethylmalonyl-CoA epimerase: Enr13x_12880, Enr13x_31610.
3) (R)-Methylmalonyl-CoA <=> Succinyl-CoA (R00833, EC 5.4.99.2). Catalysed by methylmalonyl-CoA mutase: mutA (Enr13x_12890), mutB (Enr13x_12900).

## Further reactions
* Propenoyl-CoA <=> 3-Hydroxypropionyl-CoA. 3-Hydroxypropionyl-CoA <=> Propenoyl-CoA + H2O (R03045, EC 4.2.1.17). Catalysed by 3-hydroxyacyl-CoA dehydrogenase / enoyl-CoA hydratase / 3-hydroxybutyryl-CoA epimerase: fadJ (Enr13x_49150); 3-hydroxyacyl-CoA dehydrogenase / enoyl-CoA hydratase / 3-hydroxybutyryl-CoA epimerase / enoyl-CoA isomerase: fadB (Enr13x_44540).
* 3-Oxopropanoate => Acetyl-CoA. 3-Oxopropanoate + CoA + NAD+ <=> Acetyl-CoA + CO2 + NADH + H+ (R00705, EC 1.2.1.18, 1.2.1.27). Catalysed by malonate-semialdehyde dehydrogenase (acetylating) / methylmalonate-semialdehyde dehydrogenase: mmsA (Enr13x_70140).
* 3-Oxopropanoate => Acetyl-CoA. 3-Oxopropanoate + CoA + NADP+ <=> Acetyl-CoA + CO2 + NADPH + H+ (R00706, EC 1.2.1.18). Catalysed by malonate-semialdehyde dehydrogenase (acetylating) / methylmalonate-semialdehyde dehydrogenase: mmsA.
* (Z)-But-2-ene-1,2,3-tricarboxylate <=> (2S,3R)-3-Hydroxybutane-1,2,3-tricarboxylate. (2S,3R)-3-Hydroxybutane-1,2,3-tricarboxylate <=> (Z)-But-2-ene-1,2,3-tricarboxylate + H2O (R04425, EC 4.2.1.99). Catalysed by aconitate hydratase A / 2-methylisocitrate dehydratase: acn (Enr13x_40410).
* Propanoyl-CoA <=> Propionyladenylate. Propionyladenylate + CoA <=> AMP + Propanoyl-CoA (R00926, EC 6.2.1.1). Catalysed by acetyl-CoA synthetase: acsA (Enr13x_46590).
* Propionyladenylate <=> Propanoate. ATP + Propanoate <=> Diphosphate + Propionyladenylate (R01354, EC 6.2.1.1). Catalysed by acetyl-CoA synthetase: acsA.
* Propanoyl phosphate <=> Propanoyl-CoA. Propanoyl-CoA + Orthophosphate <=> Propanoyl phosphate + CoA (R00921, EC 2.3.1.8). Catalysed by phosphate acetyltransferase: pta (Enr13x_41030); putative phosphotransacetylase: pduL (Enr13x_16550).
* Propanoyl-CoA => Succinyl-CoA. Propanoyl-CoA + Succinate <=> Succinyl-CoA + Propanoate (R11773, EC 2.8.3.27). Catalysed by propionyl-CoA:succinyl-CoA transferase: scpC (Enr13x_68890).
* Enzyme N6-(dihydrolipoyl)lysine => Enzyme N6-(lipoyl)lysine. Enzyme N6-(dihydrolipoyl)lysine + NAD+ <=> Enzyme N6-(lipoyl)lysine + NADH + H+ (R07618, EC 1.8.1.4). Catalysed by dihydrolipoyl dehydrogenase: lpd (Enr13x_11910), lpdA (Enr13x_17270).
* Propanoate <=> Propanoyl phosphate. ATP + Propanoate <=> ADP + Propanoyl phosphate (R01353, EC 2.7.2.1). Catalysed by acetate kinase: ackA_1 (Enr13x_16580), ackA_2 (Enr13x_41040).
* Propenoyl-CoA => Propanoyl-CoA. Propanoyl-CoA + NADP+ <=> Propenoyl-CoA + NADPH + H+ (R00919, EC 1.3.1.-). Catalysed by acrylyl-CoA reductase (NADPH): acuI (Enr13x_78930).
* beta-Alanine <=> 3-Oxopropanoate. beta-Alanine + 2-Oxoglutarate <=> 3-Oxopropanoate + L-Glutamate (R00908, EC 2.6.1.19). Catalysed by 4-aminobutyrate aminotransferase: gabT (Enr13x_70170).
* Acetyl-CoA => Malonyl-CoA. ATP + Acetyl-CoA + HCO3- <=> ADP + Orthophosphate + Malonyl-CoA (R00742, EC 6.4.1.2). Catalysed by acetyl-CoA carboxylase, biotin carboxylase subunit: accC (Enr13x_27720); acetyl-CoA carboxylase carboxyl transferase subunit alpha: accA (Enr13x_67120); acetyl-CoA carboxylase carboxyl transferase subunit beta: accD (Enr13x_01380); acetyl-CoA carboxylase biotin carboxyl carrier protein: accB (Enr13x_27730).
* (S)-Methylmalonate semialdehyde => Propanoyl-CoA. (S)-Methylmalonate semialdehyde + CoA + NAD+ <=> Propanoyl-CoA + CO2 + NADH + H+ (R00935, EC 1.2.1.27). Catalysed by malonate-semialdehyde dehydrogenase (acetylating) / methylmalonate-semialdehyde dehydrogenase: mmsA.
* Succinate <=> Succinyl-CoA. ATP + Succinate + CoA <=> ADP + Orthophosphate + Succinyl-CoA (R00405, EC 6.2.1.5). Catalysed by succinyl-CoA synthetase alpha subunit: sucD_2 (Enr13x_59140); succinyl-CoA synthetase beta subunit: sucC (Enr13x_59130).
* 2-Hydroxybutanoic acid <=> 2-Oxobutanoate. 2-Hydroxybutanoic acid + NAD+ <=> 2-Oxobutanoate + NADH + H+ (R01000, EC 1.1.1.27). Catalysed by L-lactate dehydrogenase: ldh_1 (Enr13x_16650).

## Modules complete in this genome
* Propanoyl-CoA metabolism, propanoyl-CoA => succinyl-CoA (M00741)
